L-arginine biosynthesis in Aspergillus carbonarius ITEM 5010

Class: Amino-acid biosynthesis. Proteins placed by automatic annotation (unreviewed entries).

Sub-pathway: L-arginine from L-ornithine and carbamoyl phosphate
Step 3 of 3: argininosuccinate lyase (EC 4.3.2.1). Genes: ASPCADRAFT_207181 (A0A1R3RMZ4)
  2-(N(omega)-L-arginino)succinate = fumarate + L-arginine [RHEA:24020]

Sub-pathway: N(2)-acetyl-L-ornithine from L-glutamate
Step 1 of 4: amino-acid N-acetyltransferase (EC 2.3.1.1). Genes: ASPCADRAFT_152044 (A0A1R3RDV0)
  L-glutamate + acetyl-CoA = N-acetyl-L-glutamate + CoA + H(+) [RHEA:24292]
Step 1 of 4: amino-acid N-acetyltransferase (EC 2.3.1.1); glutamate N-acetyltransferase (EC 2.3.1.35). Genes: ASPCADRAFT_210010 (A0A1R3RE40)
  L-glutamate + acetyl-CoA = N-acetyl-L-glutamate + CoA + H(+) [RHEA:24292]
  N(2)-acetyl-L-ornithine + L-glutamate = N-acetyl-L-glutamate + L-ornithine [RHEA:15349]
Step 2 of 4: acetylglutamate kinase (EC 2.7.2.8). Genes: ASPCADRAFT_154116 (A0A1R3RBJ5)
  N-acetyl-L-glutamate + ATP = N-acetyl-L-glutamyl 5-phosphate + ADP [RHEA:14629]

Not placed at a step:
Other members. Genes: ASPCADRAFT_209895 (A0A1R3RDT4), ASPCADRAFT_209897 (A0A1R3RDW4), ASPCADRAFT_7736 (A0A1R3RGB3)
